Organism: Maribacter cobaltidurans. Proteins placed by automatic annotation (unreviewed entries).

Sub-pathway: pyridoxine 5'-phosphate from D-erythrose 4-phosphate
Step 3 of 5: phosphoserine transaminase (EC 2.6.1.52). Genes: serC (CJ263_18830, A0A223V9X2)
  4-(phosphooxy)-L-threonine + 2-oxoglutarate = (R)-3-hydroxy-2-oxo-4-phosphooxybutanoate + L-glutamate [RHEA:16573]
  O-phospho-L-serine + 2-oxoglutarate = 3-phosphooxypyruvate + L-glutamate [RHEA:14329]
Step 5 of 5: pyridoxine 5'-phosphate synthase (EC 2.6.99.2). Genes: pdxJ (CJ263_03880, A0A223V232)
  3-amino-2-oxopropyl phosphate + 1-deoxy-D-xylulose 5-phosphate = pyridoxine 5'-phosphate + phosphate + 2 H2O + H(+) [RHEA:15265]

Pathway: pyridoxine 5'-phosphate biosynthesis (cofactor biosynthesis) in Maribacter cobaltidurans.
